Viral life cycle - HIV-1 - Maylandia zebra (zebra mbuna)
KEGG pathway mze03250
Organism: Maylandia zebra (zebra mbuna) (Eukaryotes > Animals > Fishes > other Teleostei)
Genes are placed on KEGG's reference pathway by orthology. The organism may not use every step.
Class: Genetic Information Processing > Information processing in viruses

## Interactions and regulation (reference wiring, genes placed by orthology)
  Key: -> activation, -| inhibition, => induced expression, =| repressed expression, --- binding, -+- dissociation, ..> indirect effect, -/- lost interaction, ... state change.
  hgs/101466364 [HGS] --- tsg101a
  ppiaa/101467736 [PPIA] --- tnpo3
  tnpo3 --- cpsf6/101475201 [CPSF6_7]
  cpsf6/101475201 [CPSF6_7] --- tnpo3
  tnpo3 --- ppiaa/101467736 [PPIA]
  ran --- xpo1a/xpo1b
  aff4 --- cdk9; ccnt1/ccnt2b/ccnt2a; ell2 group (ell2, ell, 101466481 [ELL], 101472138 [ELL], 101477985 [ELL]); mllt1a/mllt3/101464895 [MLLT1_3]
  cdk9 phosphorylates nelfa group (nelfa, nelfb, nelfcd, nelfe) and supt4h1/supt5h

## Genes
  furina (101479014): furin-1 [K01349; EC 3.4.21.75]
  furinb (101482852): furin [K01349; EC 3.4.21.75]
  cdk9 (101485106): cyclin-dependent kinase 9 [K02211; EC 2.7.11.22, 2.7.11.23]
  101467736: peptidyl-prolyl cis-trans isomerase [K03767; EC 5.2.1.8]
  ppiaa (101477632): peptidyl-prolyl cis-trans isomerase [K03767; EC 5.2.1.8]
  101466405: C-C chemokine receptor type 2 [K04180]
  101466687: C-C chemokine receptor type 1-like [K04180]
  101466948: C-C chemokine receptor type 1-like [K04180]
  ccr8.2 (101468759): C-C chemokine receptor type 5 isoform X2 [K04180]
  101470187: C-C chemokine receptor type 2-like [K04180]
  101470477: C-C chemokine receptor type 3 [K04180]
  106675697: C-C chemokine receptor type 1 [K04180]
  112431315: C-C chemokine receptor type 2-like [K04180]
  112431316: C-C chemokine receptor type 1-like [K04180]
  112432192: C-C chemokine receptor type 2-like [K04180]
  112435075: C-C chemokine receptor type 2-like isoform X1 [K04180]
  112435561: C-C chemokine receptor type 1-like [K04180]
  cxcr4b (101476920): C-X-C chemokine receptor type 4 [K04189]
  101476935: C-X-C chemokine receptor type 4 isoform X1 [K04189]
  crebbpa (101467023): CREB-binding protein isoform X1 [K04498; EC 2.3.1.48]
  ep300a (101468013): histone acetyltransferase p300 isoform X1 [K04498; EC 2.3.1.48]
  crebbpb (101476833): CREB-binding protein [K04498; EC 2.3.1.48]
  ep300b (101478121): histone acetyltransferase p300 isoform X1 [K04498; EC 2.3.1.48]
  kat2b (101477349): histone acetyltransferase KAT2B [K06062; EC 2.3.1.48]
  kat2a (101482035): histone acetyltransferase KAT2A [K06062; EC 2.3.1.48]
  cd4-1 (101464216): uncharacterized protein LOC101464216 isoform X1 [K06454]
  ran (101467159): GTP-binding nuclear protein Ran [K07936]
  101487904: peptidyl-prolyl cis-trans isomerase NIMA-interacting 1 [K09578; EC 5.2.1.8]
  pin1 (112429960): peptidyl-prolyl cis-trans isomerase NIMA-interacting 1 [K09578; EC 5.2.1.8]
  112435019: peptidyl-prolyl cis-trans isomerase NIMA-interacting 1 [K09578; EC 5.2.1.8]
  map1ab (101467422): microtubule-associated protein 1B [K10429]
  map1sa (101468507): microtubule-associated protein 1S [K10429]
  map1b (101470400): microtubule-associated protein 1B [K10429]
  map1aa (101471518): microtubule-associated protein 1A isoform X1 [K10429]
  101479756: microtubule-associated protein 1S isoform X1 [K10429]
  101472282: SWI\/SNF-related matrix-associated actin-dependent regulator of chromatin subfamily B member 1 [K11648]
  smarcb1a (101480598): SWI\/SNF-related matrix-associated actin-dependent regulator of chromatin subfamily B member 1-A [K11648]
  ranbp2 (101470621): E3 SUMO-protein ligase RanBP2 isoform X1 [K12172; EC 2.3.2.-]
  101466364: LOW QUALITY PROTEIN: hepatocyte growth factor-regulated tyrosine kinase substrate [K12182]
  hgs (101468021): hepatocyte growth factor-regulated tyrosine kinase substrate [K12182]
  tsg101a (101474615): tumor susceptibility gene 101 protein [K12183]
  101468919: charged multivesicular body protein 4b [K12194]
  101480787: charged multivesicular body protein 4b [K12194]
  chmp4ba (101481733): charged multivesicular body protein 4b [K12194]
  101480991: charged multivesicular body protein 6 [K12195]
  chmp6b (101486168): charged multivesicular body protein 6 [K12195]
  vps4b (101468536): vacuolar protein sorting-associated protein 4B isoform X1 [K12196]
  vps4a (101470270): vacuolar protein sorting-associated protein 4A [K12196]
  101481666: vacuolar protein sorting-associated protein 4B [K12196]
  pdcd6ip (101466023): programmed cell death 6-interacting protein isoform X1 [K12200]
  xpo1a (101465880): exportin-1 [K14290]
  xpo1b (101480205): exportin-1 isoform X1 [K14290]
  nup153 (101465729): nuclear pore complex protein Nup153 [K14296]
  cpsf6 (101470695): cleavage and polyadenylation specificity factor subunit 6 isoform X1 [K14398]
  101475201: cleavage and polyadenylation specificity factor subunit 6/7 [K14398]
  101476690: interferon-induced GTP-binding protein Mx [K14754]
  101477155: interferon-induced GTP-binding protein Mx [K14754]
  106674796: interferon-induced GTP-binding protein Mx [K14754]
  supt4h1 (101480507): transcription elongation factor SPT4 [K15171]
  supt5h (101487704): transcription elongation factor SPT5 [K15172]
  nelfa (101484778): negative elongation factor A isoform X1 [K15179]
  nelfb (101487676): negative elongation factor B [K15180]
  nelfcd (101483846): negative elongation factor C\/D [K15181]
  nelfe (101469819): negative elongation factor E [K15182]
  101466481: RNA polymerase II elongation factor ELL [K15183]
  ell2 (101466860): RNA polymerase II elongation factor ELL2 [K15183]
  101472138: RNA polymerase II elongation factor ELL [K15183]
  101477985: RNA polymerase II elongation factor ELL [K15183]
  ell (101483375): RNA polymerase II elongation factor ELL [K15183]
  aff4 (101486107): AF4\/FMR2 family member 4 isoform X1 [K15185]
  101464895: protein AF-9 [K15187]
  mllt1a (101468587): protein ENL isoform X1 [K15187]
  mllt3 (112429949): protein AF-9 isoform X1 [K15187]
  ccnt1 (101470535): cyclin-T1 isoform X2 [K15188]
  ccnt2b (101480881): cyclin-T2b [K15188]
  ccnt2a (101486169): cyclin-T2a isoform X1 [K15188]
  tnpo3 (101473952): transportin-3 isoform X2 [K15436]
  zgc:162200 (101464389): protein bicaudal D homolog 2 [K18739]
  101465152: protein bicaudal D homolog 2 isoform X1 [K18739]
  101476182: protein bicaudal D homolog 1 isoform X1 [K18739]
  bicd1a (101478004): protein bicaudal D homolog 1 isoform X1 [K18739]
  bicd2b (101487058): protein bicaudal D homolog 2 [K18739]
  101465723: deoxynucleoside triphosphate triphosphohydrolase SAMHD1-like [K22544; EC 3.1.5.-]
  samhd1 (101466315): deoxynucleoside triphosphate triphosphohydrolase SAMHD1 [K22544; EC 3.1.5.-]
  101467667: deoxynucleoside triphosphate triphosphohydrolase SAMHD1-like [K22544; EC 3.1.5.-]
  112431023: deoxynucleoside triphosphate triphosphohydrolase SAMHD1-like [K22544; EC 3.1.5.-]
  112431515: deoxynucleoside triphosphate triphosphohydrolase SAMHD1-like [K22544; EC 3.1.5.-]
  112431516: deoxynucleoside triphosphate triphosphohydrolase SAMHD1-like [K22544; EC 3.1.5.-]
  112431518: deoxynucleoside triphosphate triphosphohydrolase SAMHD1-like [K22544; EC 3.1.5.-]
  112436638: deoxynucleoside triphosphate triphosphohydrolase SAMHD1-like isoform X1 [K22544; EC 3.1.5.-]
  112436673: uncharacterized protein LOC112436673 [K22544; EC 3.1.5.-]
  psip1a (101485434): PC4 and SFRS1-interacting protein [K25057]
  serinc5 (101487804): serine incorporator 5 [K25655]
  serinc3 (101472365): serine incorporator 1 [K25661]
  fez1 (101483838): fasciculation and elongation protein zeta-1 [K25663]
  mdfic (101475285): MyoD family inhibitor domain-containing protein [K27688]
